Organism: Sequoiadendron giganteum
Source: MapMan bin assignment (PLAZA 5.0)

Genes assigned to this bin (1):
- SEGI_14380

MapMan bin: Secondary metabolism > terpenoids > carotenoid biosynthesis > xanthophylls > zeaxanthin epoxidase (ZEP)
Identifier: 9.1.6.2.3
Parent bin: Secondary metabolism > terpenoids > carotenoid biosynthesis > xanthophylls
